EMBL GEMs Pseudarthrobacter chlorophenolicus A6: Tyrosine metabolism
Organism: Pseudarthrobacter chlorophenolicus A6
3 reactions and 2 genes.
The model file names no subsystems; reactions are grouped by the subsystem or pathway that their identifiers have in BiGG, VMH, KEGG or MetaCyc, so a group may be only a fragment of its pathway.

1. 5 carboxymethyl 2 hydroxymuconate delta isomerase, EC 5.3.3.10
   5-Carboxymethyl-2-hydroxymuconate -> 5-Carboxy-2-oxohept-3-enedioate  (cytosol)

2. 2-hydroxyhepta-2,4-diene-1,7-dioate isomerase
   2-Hydroxyhepta-2-4-dienedioate <-> 2-Oxohept-3-ene-1,7-dioate  (cytosol)
   Genes: WP_015935817.1

3. 2-oxo-hept-3-ene-1,7-dioate hydratase, EC 4.2.1.-
   H2O + 2-Oxohept-3-ene-1,7-dioate -> 2,4-Dihydroxyhept-2-enedioate  (cytosol)
   Genes: WP_015938762.1